Fatty Acid Degradation in Streptomyces rimosus subsp rimosus NRRL ISP 5260
Subsystem of EMBL GEMs Streptomyces rimosus subsp rimosus NRRL ISP 5260, a genome-scale metabolic model of Streptomyces rimosus subsp rimosus NRRL ISP 5260. It holds 3 reactions and 7 genes.
The model file names no subsystems; reactions are grouped by the subsystem or pathway that their identifiers have in BiGG, VMH, KEGG or MetaCyc, so a group may be only a fragment of its pathway.

reaction | equation | compartment | EC | gene rule | PMID
ACOAD1: Acyl-CoA dehydrogenase (butanoyl-CoA) | Crotonoyl-CoA + H+ + NADH => Butanoyl-CoA + NAD+ | cytosol | 1.3.99.2 | WP_003983279.1 or WP_003983785.1 or WP_003985104.1 or WP_030178492.1 | -
ACOAD2: Acyl-CoA dehydrogenase (hexanoyl-CoA) | H+ + Trans-Hex-2-enoyl-CoA + NADH => Hexanoyl-CoA (n-C6:0CoA) + NAD+ | cytosol | 1.3.1.44 | WP_003983785.1 or WP_003985104.1 | -
FACOAL140: Fatty acid  CoA ligase  tetradecanoate | ATP + CoA + Tetradecanoate (n-C14:0) => AMP + Diphosphate + Tetradecanoyl-CoA (n-C14:0CoA) | cytosol | - | WP_003982125.1 or WP_003984270.1 or WP_078575132.1 | -